Organism: Cucumis sativus
Source: MapMan bin assignment (MapMan store resource 536)

Component SF3B1/SAP155 (1):
csav3_4g009520

Component SF3B2/SAP145 (1):
csav3_2g009900

Component SF3B3/SAP130 (1):
csav3_5g006650

Component SF3B4/SAP49 (1):
csav3_3g015880

Component SF3B5/SAP10 (2):
csav3_3g012020, csav3_6g051140

Component SF3B7/SAP14b (1):
csav3_1g036310

MapMan bin: RNA processing > pre-RNA splicing > U2-type-intron-specific major spliceosome > U2 small nuclear ribonucleoprotein particle (snRNP) > splicing factor 3B complex
Identifier: 16.1.1.2.4
Parent bin: RNA processing > pre-RNA splicing > U2-type-intron-specific major spliceosome > U2 small nuclear ribonucleoprotein particle (snRNP)
Child terms with annotated genes: RNA processing > pre-RNA splicing > U2-type-intron-specific major spliceosome > U2 small nuclear ribonucleoprotein particle (snRNP) > splicing factor 3B complex > component SF3B1/SAP155 (1); RNA processing > pre-RNA splicing > U2-type-intron-specific major spliceosome > U2 small nuclear ribonucleoprotein particle (snRNP) > splicing factor 3B complex > component SF3B2/SAP145 (1); RNA processing > pre-RNA splicing > U2-type-intron-specific major spliceosome > U2 small nuclear ribonucleoprotein particle (snRNP) > splicing factor 3B complex > component SF3B3/SAP130 (1); RNA processing > pre-RNA splicing > U2-type-intron-specific major spliceosome > U2 small nuclear ribonucleoprotein particle (snRNP) > splicing factor 3B complex > component SF3B4/SAP49 (1); RNA processing > pre-RNA splicing > U2-type-intron-specific major spliceosome > U2 small nuclear ribonucleoprotein particle (snRNP) > splicing factor 3B complex > component SF3B5/SAP10 (2); RNA processing > pre-RNA splicing > U2-type-intron-specific major spliceosome > U2 small nuclear ribonucleoprotein particle (snRNP) > splicing factor 3B complex > component SF3B7/SAP14b (1)
